One subsystem of Path2Models BMID000000142775, a genome-scale metabolic model of Phaeobacter gallaeciensis (strain ATCC 700781 / DSM 17395 / CIP 105210 / NBRC 16654 / BS107): 33 reactions and 49 genes.
The model assigns no subsystems; reactions are grouped by the KEGG pathway of their KEGG reaction, so a group may be only a fragment of its pathway. Arrows are two-way because the pipeline did not curate directions.

- H2O + cis-aconitate(3-) ⇌ isocitrate(3-) in the intracellular. isocitrate hydro-lyase (cis-aconitate-forming) (EC 4.2.1.3), encoded by PGA1_c18830.
- H2O + cis-aconitate(3-) ⇌ citrate in the intracellular. citrate hydro-lyase (cis-aconitate-forming) (EC 4.2.1.3, 4.2.1.4), encoded by PGA1_c18830.
- H2O + acetyl-CoA(4-) + oxaloacetate ⇌ H(+) + CoA + citrate in the intracellular. acetyl-CoA:oxaloacetate C-acetyltransferase (thioester-hydrolysing) (EC 2.3.3.1, 2.3.3.3, 4.1.3.7), encoded by PGA1_c16970 or PGA1_c28860.
- CoA + acetoacetyl-CoA(4-) ⇌ 2 acetyl-CoA(4-) in the intracellular. Acetyl-CoA:acetyl-CoA C-acetyltransferase (EC 2.3.1.16, 2.3.1.9), encoded by PGA1_c03400 or PGA1_c04120 or PGA1_c12030 or PGA1_c22730 or PGA1_c33180 or PGA1_c34350.
- H2O + acetyl-CoA(4-) + glyoxylate ⇌ H(+) + CoA + (S)-malate in the intracellular. acetyl-CoA:glyoxylate C-acetyltransferase (thioester-hydrolysing, carboxymethyl-forming) (EC 2.3.3.9, 4.1.3.2), encoded by PGA1_c09900.
- H(+) + NADH(2-) + oxaloacetate ⇌ NAD(+) + (S)-malate in the intracellular. (S)-malate:NAD+ oxidoreductase (EC 1.1.1.299, 1.1.1.37, 1.1.1.38), encoded by PGA1_c03650.
- H(+) + NADH(2-) + 3-hydroxypyruvate ⇌ D-glycerate + NAD(+) in the intracellular. D-Glycerate:NAD+ 2-oxidoreductase (EC 1.1.1.26, 1.1.1.29, 1.1.1.79, 1.1.1.81), encoded by PGA1_c26570 or PGA1_c31360.
- H(+) + 3-hydroxypyruvate + NADPH ⇌ D-glycerate + NADP(+) in the intracellular. D-Glycerate:NADP+ 2-oxidoreductase (EC 1.1.1.79, 1.1.1.81, 1.1.1.92), encoded by PGA1_c26570 or PGA1_c31360.
- H(+) + NADPH + glyoxylate ⇌ glycolate + NADP(+) in the intracellular. glycolate:NADP+ oxidoreductase (EC 1.1.1.26, 1.1.1.79), encoded by PGA1_c26570 or PGA1_c29700 or PGA1_c29710.
- hydrogen peroxide + glyoxylate ⇌ glycolate + dioxygen in the intracellular. Glycolate:oxygen 2-oxidoreductase (EC 1.1.3.-, 1.1.3.15), encoded by PGA1_c29700 or PGA1_c29710 or PGA1_c26570.
- H2O + 2-phosphonatoglycolate(3-) ⇌ glycolate + phosphate in the intracellular. 2-Phosphoglycolate phosphohydrolase (EC 3.1.3.18), encoded by PGA1_c01960 or PGA1_c08560 or PGA1_c10250.
- H(+) + NADH(2-) + glyoxylate ⇌ glycolate + NAD(+) in the intracellular. Glycolate:NAD+ oxidoreductase (EC 1.1.1.26, 1.1.1.29, 1.1.1.79), encoded by PGA1_c26570 or PGA1_c29700 or PGA1_c29710.
- AH2 + glyoxylate ⇌ glycolate + an oxidized electron acceptor in the intracellular. glycolate:acceptor 2-oxidoreductase (EC 1.1.99.14), encoded by PGA1_c26570 or PGA1_c29700 or PGA1_c29710.
- AH2 + mesaconyl-C1-CoA ⇌ methylsuccinyl-CoA + an oxidized electron acceptor in the intracellular. methylsuccinyl-CoA:acceptor 2,3-oxidoreductase, encoded by PGA1_c01110.
- (S)-ethylmalonyl-CoA ⇌ methylsuccinyl-CoA in the intracellular. (2R)-ethylmalonyl-CoA CoA-carbonylmutase, encoded by PGA1_c03840.
- formate + NAD(+) ⇌ NADH(2-) + CO(2) in the intracellular. Formate:NAD+ oxidoreductase (EC 1.2.1.2), encoded by PGA1_c25740 or PGA1_c27630 or PGA1_c27640 or PGA1_c27650.
- CO(2) + crotonoyl-CoA(4-) + NADPH ⇌ (2S)-ethylmalonyl-CoA + NADP(+) in the intracellular. ethylmalonyl-CoA:NADP+ oxidoreductase (decarboxylating) (EC 1.3.1.85), encoded by PGA1_c03870.
- (2S)-ethylmalonyl-CoA ⇌ (S)-ethylmalonyl-CoA in the intracellular. (2S)-ethylmalonyl-CoA epimerase (EC 5.1.99.1), encoded by PGA1_c24490.
- H(+) + acetoacetyl-CoA(4-) + NADPH ⇌ (R)-3-hydroxybutanoyl-CoA(4-) + NADP(+) in the intracellular. (R)-3-Hydroxybutanoyl-CoA:NADP+ oxidoreductase (EC 1.1.1.36), encoded by PGA1_c03390.
- H2O + crotonoyl-CoA(4-) ⇌ (R)-3-hydroxybutanoyl-CoA(4-) in the intracellular. (3R)-3-Hydroxybutanoyl-CoA hydro-lyase (EC 1.1.1.36, 4.2.1.55), encoded by PGA1_c36500.
- glycine + (6S)-5,6,7,8-tetrahydrofolate + NAD(+) ⇌ NADH(2-) + CO(2) + NH4(+) + (6R)-5,10-methylenetetrahydrofolate in the intracellular. glycine synthase (EC 1.4.4.2, 1.8.1.4, 2.1.2.10), encoded by PGA1_78p00300 or PGA1_c05560 or PGA1_262p01830 or PGA1_78p00290.
- (6R)-5,10-methylenetetrahydrofolate + H2O + glycine ⇌ L-serine + (6S)-5,6,7,8-tetrahydrofolate in the intracellular. 5,10-Methylenetetrahydrofolate:glycine hydroxymethyltransferase (EC 2.1.2.1), encoded by PGA1_c11870 or PGA1_c24580 or PGA1_262p01830 or PGA1_78p00290.
- L-serine + glyoxylate ⇌ glycine + 3-hydroxypyruvate in the intracellular. L-Serine:glyoxylate aminotransferase (EC 2.6.1.45), encoded by PGA1_c23940 or PGA1_c11870 or PGA1_c24580.
- 2-oxoglutarate + glycine ⇌ glyoxylate + L-glutamate in the intracellular. Glycine:2-oxoglutarate aminotransferase (EC 2.6.1.4, 2.6.1.44), encoded by PGA1_c23940.
- H(+) + L-glutamine zwitterion + ADP + phosphate ⇌ NH4(+) + ATP + L-glutamate in the intracellular. L-Glutamate:ammonia ligase (ADP-forming) (EC 6.3.1.2), encoded by PGA1_c05550 or PGA1_c11520 or PGA1_c11540 or PGA1_c18720 or PGA1_c23340 or PGA1_c27180 or PGA1_c09550.
- pyruvate + glyoxylate ⇌ 4-hydroxy-2-oxoglutarate(2-) in the intracellular. 4-hydroxy-2-oxoglutarate glyoxylate-lyase (pyruvate-forming) (EC 4.1.1.3, 4.1.2.14, 4.1.3.16), encoded by PGA1_c28010.
- 3-hydroxypyruvate ⇌ 2-hydroxy-3-oxopropanoate in the intracellular. hydroxypyruvate aldose-ketose-isomerase (EC 5.3.1.22), encoded by PGA1_c31800.
- H(+) + NADH(2-) + 2-hydroxy-3-oxosuccinate(2-) ⇌ (2R,3S)-tartrate + NAD(+) in the intracellular. meso-tartrate:NAD+ oxidoreductase (EC 1.1.1.93, 1.3.1.7), encoded by PGA1_c17990.
- H(+) + NADH(2-) + 2-hydroxy-3-oxosuccinate(2-) ⇌ NAD(+) + L-tartrate in the intracellular. R06180 (EC 1.1.1.93), encoded by PGA1_c17990.
- succinyl-CoA(5-) ⇌ (R)-methylmalonyl-CoA(5-) in the intracellular. (R)-Methylmalonyl-CoA CoA-carbonylmutase (EC 5.4.99.2), encoded by PGA1_c21510.
- (R)-methylmalonyl-CoA(5-) ⇌ (S)-methylmalonyl-CoA(5-) in the intracellular. Methylmalonyl-CoA epimerase (EC 5.1.99.1), encoded by PGA1_c24490.
- H(+) + (S)-methylmalonyl-CoA(5-) + ADP + phosphate ⇌ ATP + bicarbonate + propionyl-CoA(4-) in the intracellular. Propanoyl-CoA:carbon-dioxide ligase (ADP-forming) (EC 6.4.1.3), encoded by PGA1_c21540 or PGA1_c21600.
- H2O + mesaconyl-C1-CoA ⇌ (2R,3S)-β-methylmalyl-CoA in the intracellular. R05076, encoded by PGA1_c03710.

Genes: PGA1_c18830, PGA1_c16970, PGA1_c28860, PGA1_c03650, PGA1_c03400, PGA1_c04120, PGA1_c12030, PGA1_c22730, PGA1_c33180, PGA1_c34350, PGA1_c05550, PGA1_c11520, PGA1_c11540, PGA1_c18720, PGA1_c23340, PGA1_c27180, PGA1_c09550, PGA1_c23940, PGA1_c11870, PGA1_c24580, PGA1_262p01830, PGA1_78p00290, PGA1_c26570, PGA1_c31360, PGA1_c21510, PGA1_c24490, PGA1_c21540, PGA1_c21600, PGA1_c09900, PGA1_c31800, PGA1_c28010, PGA1_c29700, PGA1_c29710, PGA1_c25740, PGA1_c27630, PGA1_c27640, PGA1_c27650, PGA1_c17990, PGA1_c01960, PGA1_c08560, PGA1_c10250, PGA1_c03390, PGA1_c36500, PGA1_c03870, PGA1_c03840, PGA1_c01110, PGA1_c03710, PGA1_78p00300, PGA1_c05560

Subsystem: Glyoxylate and dicarboxylate metabolism